Pathway: alpha-Linolenic acid metabolism - Bacillus anthracis H9401
KEGG pathway bax00592
Organism: Bacillus anthracis H9401 (Prokaryotes > Bacteria > Bacilli > Bacillus)
The steps and any description are KEGG's general ones. This genome's genes are matched to them by orthology.
Class: Metabolism > Lipid metabolism

## Reactions
* 3-Oxo-OPC8-CoA => OPC6-CoA. OPC6-CoA + Acetyl-CoA <=> CoA + 3-Oxo-OPC8-CoA (R07891, EC 2.3.1.16). Catalysed by acetyl-CoA acyltransferase: H9401_5007.
* 3-Oxo-OPC6-CoA => OPC4-CoA. OPC4-CoA + Acetyl-CoA <=> CoA + 3-Oxo-OPC6-CoA (R07895, EC 2.3.1.16). Catalysed by acetyl-CoA acyltransferase: H9401_5007.
* 3-Oxo-OPC4-CoA => (+)-7-Isojasmonic acid CoA. (+)-7-Isojasmonic acid CoA + Acetyl-CoA <=> CoA + 3-Oxo-OPC4-CoA (R07899, EC 2.3.1.16). Catalysed by acetyl-CoA acyltransferase: H9401_5007.
